Organism: Citrobacter rodentium ICC168. Proteins placed by automatic annotation (unreviewed entries).

Other members. Genes: purR (ROD_14111, D2THI0)

Pathway: purine nucleotide biosynthesis (purine metabolism) in Citrobacter rodentium ICC168.
